Organism: Aureobasidium pullulans EXF-150. Proteins placed by automatic annotation (unreviewed entries).

Member: enoyl-CoA hydratase 2 (EC 4.2.1.119); (3R)-hydroxyacyl-CoA dehydrogenase (EC 1.1.1.n12). Genes: M438DRAFT_369564 (A0A074X1G6)
  a (3R)-3-hydroxyacyl-CoA = a (2E)-enoyl-CoA + H2O [RHEA:26526]
  a (3R)-3-hydroxyacyl-CoA + NAD(+) = a 3-oxoacyl-CoA + NADH + H(+) [RHEA:32711]
Other members. Genes: M438DRAFT_316079 (A0A074YGG5)

Pathway: fatty acid beta-oxidation (lipid metabolism) in Aureobasidium pullulans EXF-150.
